Naphthalene degradation - Bacillus haikouensis
KEGG pathway bhai00626
Organism: Bacillus haikouensis (Prokaryotes > Bacteria > Bacilli > Bacillus)
Projected from a reference pathway through KEGG orthologs, so not all of it need apply to this organism.
Class: Metabolism > Xenobiotics biodegradation and metabolism

## Reactions
1-Hydroxymethylnaphthalene => 1-Naphthaldehyde. 1-Hydroxymethylnaphthalene + NAD+ <=> 1-Naphthaldehyde + NADH + H+ (R06917, EC 1.1.1.1). Catalysed by alcohol dehydrogenase: KJK41_12630; S-(hydroxymethyl)glutathione dehydrogenase / alcohol dehydrogenase: KJK41_10160, KJK41_03485, KJK41_04415.
(2-Naphthyl)methanol => 2-Naphthaldehyde. (2-Naphthyl)methanol + NAD+ <=> 2-Naphthaldehyde + NADH + H+ (R06927, EC 1.1.1.1). Catalysed by alcohol dehydrogenase: KJK41_12630; S-(hydroxymethyl)glutathione dehydrogenase / alcohol dehydrogenase: KJK41_10160, KJK41_03485, KJK41_04415.
